Organism: Mus musculus (translated from human by orthology)
Evidence: text mining, prediction, high-throughput screens or automatic expansion of pathway diagrams; not curated as such by hand

Text-mined or predicted regulation:
Ddit3 (DDIT3 upstream open reading frame protein) induces transcription of [this gene product] [ExTRI; PMID 22653339]
Ddit3 (DNA damage-inducible transcript 3 protein) induces transcription of [this gene product] [ExTRI; PMID 22653339]
Irf1 (Interferon regulatory factor 1) regulates transcription of [this gene product] [ARACNe-GTEx, FANTOM4, DoRothEA confidence D; PMID 10924517]
Transcription factors without a cited paper, each regulates transcription of [this gene product]: E2f4, Egr1, Ets1 [PAZAR, DoRothEA confidence D]; Smad5, Znf207 [ReMap, DoRothEA confidence D]; Spi1 [ENCODE-proximal, HOCOMOCO, JASPAR, PAZAR, DoRothEA confidence C]; Zeb1 [ENCODE-proximal]

Target: Irf7
Identifier: P70434
Protein name: Interferon regulatory factor 7